L-cysteine biosynthesis in Jeotgalibaca dankookensis

Class: Amino-acid biosynthesis. Proteins placed by automatic annotation (unreviewed entries).

Sub-pathway: L-cysteine from L-serine
Step 2 of 2: cysteine synthase (EC 2.5.1.47). Genes: cysK1 (BW727_100998, A0A1S6IPA5)
  O-acetyl-L-serine + hydrogen sulfide = L-cysteine + acetate [RHEA:14829]
